A KEGG organism pathway
Organism: Halocella sp. SP3-1 (Prokaryotes > Bacteria > Clostridia > Halocella)
Genes are placed on KEGG's reference pathway by orthology. The organism may not use every step.

Genes:
* D7D81_16435: beta-galactosidase [K01190; EC 3.2.1.23]
* D7D81_09470: glycoside hydrolase family 2 protein [K01192; EC 3.2.1.25]

The pathway described above: Other glycan degradation - Halocella sp. SP3-1
KEGG pathway hals00511
Class: Metabolism > Glycan biosynthesis and metabolism
